Fatty acid beta-oxidation in Massilia cellulosiltytica

Class: Lipid metabolism. Proteins placed by automatic annotation (unreviewed entries).

Member: 3-hydroxyacyl-CoA dehydrogenase (EC 1.1.1.35). Genes: GPY61_01115 (A0A7X3FV19), GPY61_26240 (A0A7X3G4F0)
  a (3S)-3-hydroxyacyl-CoA + NAD(+) = a 3-oxoacyl-CoA + NADH + H(+) [RHEA:22432]
Other members. Genes: GPY61_08260 (A0A7X3FYX8)
